Selenocysteinyl-tRNA(Sec) biosynthesis in Rhizorhabdus histidinilytica

Class: Aminoacyl-tRNA biosynthesis. Proteins placed by automatic annotation (unreviewed entries).

Sub-pathway: L-seryl-tRNA(Sec) from L-serine and tRNA(Sec)
Step 1 of 1: serine--tRNA ligase (EC 6.1.1.11). Genes: serS (SAMN06295920_108226, A0A1T5F7I9)
  tRNA(Ser) + L-serine + ATP = L-seryl-tRNA(Ser) + AMP + diphosphate + H(+) [RHEA:12292]
  tRNA(Sec) + L-serine + ATP = L-seryl-tRNA(Sec) + AMP + diphosphate + H(+) [RHEA:42580]
